Isopentenyl diphosphate biosynthesis via mevalonate pathway in Jaculus jaculus

Class: Isoprenoid biosynthesis. Proteins placed by automatic annotation (unreviewed entries).

Sub-pathway: isopentenyl diphosphate from (R)-mevalonate
Step 1 of 3: mevalonate kinase (EC 2.7.1.36). Genes: Mvk (A0A8C5P5M5)
  (R)-mevalonate + ATP = (R)-5-phosphomevalonate + ADP + H(+) [RHEA:17065]
Step 2 of 3: phosphomevalonate kinase (EC 2.7.4.2). Genes: Pmvk (A0A8C5KKV1)
  (R)-5-phosphomevalonate + ATP = (R)-5-diphosphomevalonate + ADP [RHEA:16341]
